Pathway: Inositol phosphate metabolism - Betaproteobacteria bacterium GR16-43
KEGG pathway beba00562
Organism: Betaproteobacteria bacterium GR16-43 (Prokaryotes > Bacteria > Betaproteobacteria > unclassified Betaproteobacteria)
Genes are placed on KEGG's reference pathway by orthology. The organism may not use every step.
Class: Metabolism > Carbohydrate metabolism

Reactions:
* 1D-myo-Inositol 3-phosphate => myo-Inositol. 1D-myo-Inositol 3-phosphate + H2O <=> myo-Inositol + Orthophosphate (R01187, EC 3.1.3.25). Catalysed by myo-inositol-1(or 4)-monophosphatase: BWI17_20610.
* Inositol 1-phosphate => myo-Inositol. Inositol 1-phosphate + H2O <=> myo-Inositol + Orthophosphate (R01185, EC 3.1.3.25). Catalysed by myo-inositol-1(or 4)-monophosphatase: BWI17_20610.
* 2-Deoxy-5-keto-D-gluconic acid => 2-Deoxy-5-keto-D-gluconic acid 6-phosphate. 2-Deoxy-5-keto-D-gluconic acid + ATP <=> 2-Deoxy-5-keto-D-gluconic acid 6-phosphate + ADP (R05661, EC 2.7.1.92). Catalysed by 5-dehydro-2-deoxygluconokinase: BWI17_20910.
* 3-Oxopropanoate => Acetyl-CoA. 3-Oxopropanoate + CoA + NAD+ <=> Acetyl-CoA + CO2 + NADH + H+ (R00705, EC 1.2.1.18, 1.2.1.27). Catalysed by malonate-semialdehyde dehydrogenase (acetylating) / methylmalonate-semialdehyde dehydrogenase: BWI17_17205.
* 3-Oxopropanoate => Acetyl-CoA. 3-Oxopropanoate + CoA + NADP+ <=> Acetyl-CoA + CO2 + NADPH + H+ (R00706, EC 1.2.1.18). Catalysed by malonate-semialdehyde dehydrogenase (acetylating) / methylmalonate-semialdehyde dehydrogenase: BWI17_17205.
* Glycerone phosphate => D-Glyceraldehyde 3-phosphate. D-Glyceraldehyde 3-phosphate <=> Glycerone phosphate (R01015, EC 5.3.1.1). Catalysed by triosephosphate isomerase (TIM): BWI17_09970.
* myo-Inositol 4-phosphate => myo-Inositol. myo-Inositol 4-phosphate + H2O <=> myo-Inositol + Orthophosphate (R01186, EC 3.1.3.25). Catalysed by myo-inositol-1(or 4)-monophosphatase: BWI17_20610.
